AGORA2 Lachnospiraceae nov ERR2221285: Transport, extracellular (part 1 of 2)
Organism: Lachnospiraceae nov ERR2221285
138 reactions and 276 genes.
Reactions are grouped by the subsystem they have in other AGORA2 strains.

reaction | equation | compartment | EC | gene rule | PMID
26DAPt2r: meso-2,6-Diaminoheptanedioate transport via proton symport, reversible | meso-2,6-Diaminoheptanedioate [extracellular] + H+ [extracellular] <=> meso-2,6-Diaminoheptanedioate [cytoplasm] + H+ [cytoplasm] | several | - | - | -
ACALDt: Acetaldehyde Reversible Transport | Acetaldehyde [extracellular] <=> Acetaldehyde [cytoplasm] | several | - | - | -
ACGApts: N-Acetyl-D-glucosamine transport via PEP:Pyr PTS | N-acetyl-D-glucosamine [extracellular] + Phosphoenolpyruvate [cytoplasm] => N-acetyl-D-glucosamine 6-phosphate(2-) [cytoplasm] + Pyruvate [cytoplasm] | several | 2.7.1.69 | ERR2221285.contigs.RAST.CDS.4751 and ERR2221285.contigs.RAST.CDS.1724 and ERR2221285.contigs.RAST.CDS.1724 and unknown gene | -
ACtr: acetate transporter | Acetate [extracellular] <=> Acetate [cytoplasm] | several | - | - | -
ADOCBLabc: Adenosylcobalamin transport via ABC system | Adenosylcobalamin [extracellular] + ATP [cytoplasm] + H2O [cytoplasm] => Adenosylcobalamin [cytoplasm] + ADP [cytoplasm] + H+ [cytoplasm] + phosphate [cytoplasm] | several | - | unknown gene and ERR2221285.contigs.RAST.CDS.3418 and (ERR2221285.contigs.RAST.CDS.3417 or ERR2221285.contigs.RAST.CDS.625 or ERR2221285.contigs.RAST.CDS.2522) | -
ALAASPabc: L-alanyl-L-aspartate transport via ABC system | L-alanyl-L-aspartate [extracellular] + ATP [cytoplasm] + H2O [cytoplasm] => ADP [cytoplasm] + L-alanyl-L-aspartate [cytoplasm] + H+ [cytoplasm] + phosphate [cytoplasm] | several | - | ERR2221285.contigs.RAST.CDS.4735 or ERR2221285.contigs.RAST.CDS.3477 or ERR2221285.contigs.RAST.CDS.539 or ERR2221285.contigs.RAST.CDS.6537 or ERR2221285.contigs.RAST.CDS.932 or ERR2221285.contigs.RAST.CDS.1931 or ERR2221285.contigs.RAST.CDS.5341 or ERR2221285.contigs.RAST.CDS.3408 or ERR2221285.contigs.RAST.CDS.1195 or ERR2221285.contigs.RAST.CDS.2615 or ERR2221285.contigs.RAST.CDS.3082 or ERR2221285.contigs.RAST.CDS.1929 or ERR2221285.contigs.RAST.CDS.3475 or ERR2221285.contigs.RAST.CDS.6539 or ERR2221285.contigs.RAST.CDS.5343 or ERR2221285.contigs.RAST.CDS.537 or ERR2221285.contigs.RAST.CDS.3476 or ERR2221285.contigs.RAST.CDS.931 or ERR2221285.contigs.RAST.CDS.4734 or ERR2221285.contigs.RAST.CDS.6538 or ERR2221285.contigs.RAST.CDS.3081 or ERR2221285.contigs.RAST.CDS.2614 or ERR2221285.contigs.RAST.CDS.538 or ERR2221285.contigs.RAST.CDS.3407 or ERR2221285.contigs.RAST.CDS.1930 or ERR2221285.contigs.RAST.CDS.1194 or ERR2221285.contigs.RAST.CDS.5345 or ERR2221285.contigs.RAST.CDS.4933 or ERR2221285.contigs.RAST.CDS.2611 or ERR2221285.contigs.RAST.CDS.5777 or ERR2221285.contigs.RAST.CDS.1927 or ERR2221285.contigs.RAST.CDS.535 or ERR2221285.contigs.RAST.CDS.1971 or ERR2221285.contigs.RAST.CDS.3478 or ERR2221285.contigs.RAST.CDS.3073 or ERR2221285.contigs.RAST.CDS.6541 or ERR2221285.contigs.RAST.CDS.1193 or ERR2221285.contigs.RAST.CDS.928 or ERR2221285.contigs.RAST.CDS.3404 | -
ALAGLNabc: L-alanyl-L-glutamine transport via ABC system | L-alanyl-L-glutamine [extracellular] + ATP [cytoplasm] + H2O [cytoplasm] => ADP [cytoplasm] + L-alanyl-L-glutamine [cytoplasm] + H+ [cytoplasm] + phosphate [cytoplasm] | several | - | ERR2221285.contigs.RAST.CDS.2615 or ERR2221285.contigs.RAST.CDS.3082 or ERR2221285.contigs.RAST.CDS.1195 or ERR2221285.contigs.RAST.CDS.3408 or ERR2221285.contigs.RAST.CDS.5341 or ERR2221285.contigs.RAST.CDS.6537 or ERR2221285.contigs.RAST.CDS.1931 or ERR2221285.contigs.RAST.CDS.932 or ERR2221285.contigs.RAST.CDS.539 or ERR2221285.contigs.RAST.CDS.3477 or ERR2221285.contigs.RAST.CDS.4735 or ERR2221285.contigs.RAST.CDS.3475 or ERR2221285.contigs.RAST.CDS.1929 or ERR2221285.contigs.RAST.CDS.6539 or ERR2221285.contigs.RAST.CDS.5343 or ERR2221285.contigs.RAST.CDS.537 or ERR2221285.contigs.RAST.CDS.4734 or ERR2221285.contigs.RAST.CDS.931 or ERR2221285.contigs.RAST.CDS.6538 or ERR2221285.contigs.RAST.CDS.3081 or ERR2221285.contigs.RAST.CDS.2614 or ERR2221285.contigs.RAST.CDS.3476 or ERR2221285.contigs.RAST.CDS.3407 or ERR2221285.contigs.RAST.CDS.1194 or ERR2221285.contigs.RAST.CDS.1930 or ERR2221285.contigs.RAST.CDS.538 or ERR2221285.contigs.RAST.CDS.5345 or ERR2221285.contigs.RAST.CDS.2611 or ERR2221285.contigs.RAST.CDS.4933 or ERR2221285.contigs.RAST.CDS.6541 or ERR2221285.contigs.RAST.CDS.3404 or ERR2221285.contigs.RAST.CDS.928 or ERR2221285.contigs.RAST.CDS.1193 or ERR2221285.contigs.RAST.CDS.1971 or ERR2221285.contigs.RAST.CDS.3478 or ERR2221285.contigs.RAST.CDS.5777 or ERR2221285.contigs.RAST.CDS.535 or ERR2221285.contigs.RAST.CDS.1927 or ERR2221285.contigs.RAST.CDS.3073 | -
ALAGLUabc: L-alanyl-L-glutamate transport via ABC system | L-alanyl-L-glutamate [extracellular] + ATP [cytoplasm] + H2O [cytoplasm] => ADP [cytoplasm] + L-alanyl-L-glutamate [cytoplasm] + H+ [cytoplasm] + phosphate [cytoplasm] | several | - | ERR2221285.contigs.RAST.CDS.539 or ERR2221285.contigs.RAST.CDS.3477 or ERR2221285.contigs.RAST.CDS.4735 or ERR2221285.contigs.RAST.CDS.6537 or ERR2221285.contigs.RAST.CDS.1931 or ERR2221285.contigs.RAST.CDS.932 or ERR2221285.contigs.RAST.CDS.3408 or ERR2221285.contigs.RAST.CDS.1195 or ERR2221285.contigs.RAST.CDS.5341 or ERR2221285.contigs.RAST.CDS.2615 or ERR2221285.contigs.RAST.CDS.3082 or ERR2221285.contigs.RAST.CDS.3475 or ERR2221285.contigs.RAST.CDS.1929 or ERR2221285.contigs.RAST.CDS.6539 or ERR2221285.contigs.RAST.CDS.537 or ERR2221285.contigs.RAST.CDS.5343 or ERR2221285.contigs.RAST.CDS.538 or ERR2221285.contigs.RAST.CDS.1930 or ERR2221285.contigs.RAST.CDS.1194 or ERR2221285.contigs.RAST.CDS.3407 or ERR2221285.contigs.RAST.CDS.3476 or ERR2221285.contigs.RAST.CDS.3081 or ERR2221285.contigs.RAST.CDS.6538 or ERR2221285.contigs.RAST.CDS.2614 or ERR2221285.contigs.RAST.CDS.931 or ERR2221285.contigs.RAST.CDS.4734 or ERR2221285.contigs.RAST.CDS.5345 or ERR2221285.contigs.RAST.CDS.4933 or ERR2221285.contigs.RAST.CDS.2611 or ERR2221285.contigs.RAST.CDS.1971 or ERR2221285.contigs.RAST.CDS.3478 or ERR2221285.contigs.RAST.CDS.5777 or ERR2221285.contigs.RAST.CDS.535 or ERR2221285.contigs.RAST.CDS.1927 or ERR2221285.contigs.RAST.CDS.3073 or ERR2221285.contigs.RAST.CDS.6541 or ERR2221285.contigs.RAST.CDS.3404 or ERR2221285.contigs.RAST.CDS.928 or ERR2221285.contigs.RAST.CDS.1193 | -
ALAGLYabc: L-alanylglycine transport via ABC system | L-alanylglycine [extracellular] + ATP [cytoplasm] + H2O [cytoplasm] => ADP [cytoplasm] + L-alanylglycine [cytoplasm] + H+ [cytoplasm] + phosphate [cytoplasm] | several | - | ERR2221285.contigs.RAST.CDS.1195 or ERR2221285.contigs.RAST.CDS.3408 or ERR2221285.contigs.RAST.CDS.5341 or ERR2221285.contigs.RAST.CDS.3082 or ERR2221285.contigs.RAST.CDS.2615 or ERR2221285.contigs.RAST.CDS.3477 or ERR2221285.contigs.RAST.CDS.539 or ERR2221285.contigs.RAST.CDS.4735 or ERR2221285.contigs.RAST.CDS.1931 or ERR2221285.contigs.RAST.CDS.6537 or ERR2221285.contigs.RAST.CDS.932 or ERR2221285.contigs.RAST.CDS.1929 or ERR2221285.contigs.RAST.CDS.3475 or ERR2221285.contigs.RAST.CDS.6539 or ERR2221285.contigs.RAST.CDS.5343 or ERR2221285.contigs.RAST.CDS.537 or ERR2221285.contigs.RAST.CDS.538 or ERR2221285.contigs.RAST.CDS.3407 or ERR2221285.contigs.RAST.CDS.1194 or ERR2221285.contigs.RAST.CDS.1930 or ERR2221285.contigs.RAST.CDS.3476 or ERR2221285.contigs.RAST.CDS.4734 or ERR2221285.contigs.RAST.CDS.931 or ERR2221285.contigs.RAST.CDS.3081 or ERR2221285.contigs.RAST.CDS.6538 or ERR2221285.contigs.RAST.CDS.2614 or ERR2221285.contigs.RAST.CDS.5345 or ERR2221285.contigs.RAST.CDS.4933 or ERR2221285.contigs.RAST.CDS.2611 or ERR2221285.contigs.RAST.CDS.3073 or ERR2221285.contigs.RAST.CDS.1927 or ERR2221285.contigs.RAST.CDS.535 or ERR2221285.contigs.RAST.CDS.5777 or ERR2221285.contigs.RAST.CDS.3478 or ERR2221285.contigs.RAST.CDS.1971 or ERR2221285.contigs.RAST.CDS.1193 or ERR2221285.contigs.RAST.CDS.3404 or ERR2221285.contigs.RAST.CDS.928 or ERR2221285.contigs.RAST.CDS.6541 | -
ALAHISabc: L-alanyl-L-histidine transport via ABC system | L-alanyl-L-histidine [extracellular] + ATP [cytoplasm] + H2O [cytoplasm] => ADP [cytoplasm] + L-alanyl-L-histidine [cytoplasm] + H+ [cytoplasm] + phosphate [cytoplasm] | several | - | ERR2221285.contigs.RAST.CDS.3477 or ERR2221285.contigs.RAST.CDS.539 or ERR2221285.contigs.RAST.CDS.4735 or ERR2221285.contigs.RAST.CDS.932 or ERR2221285.contigs.RAST.CDS.6537 or ERR2221285.contigs.RAST.CDS.1931 or ERR2221285.contigs.RAST.CDS.3408 or ERR2221285.contigs.RAST.CDS.1195 or ERR2221285.contigs.RAST.CDS.5341 or ERR2221285.contigs.RAST.CDS.3082 or ERR2221285.contigs.RAST.CDS.2615 or ERR2221285.contigs.RAST.CDS.5343 or ERR2221285.contigs.RAST.CDS.537 or ERR2221285.contigs.RAST.CDS.6539 or ERR2221285.contigs.RAST.CDS.1929 or ERR2221285.contigs.RAST.CDS.3475 or ERR2221285.contigs.RAST.CDS.3407 or ERR2221285.contigs.RAST.CDS.1194 or ERR2221285.contigs.RAST.CDS.1930 or ERR2221285.contigs.RAST.CDS.538 or ERR2221285.contigs.RAST.CDS.4734 or ERR2221285.contigs.RAST.CDS.931 or ERR2221285.contigs.RAST.CDS.2614 or ERR2221285.contigs.RAST.CDS.6538 or ERR2221285.contigs.RAST.CDS.3081 or ERR2221285.contigs.RAST.CDS.3476 or ERR2221285.contigs.RAST.CDS.2611 or ERR2221285.contigs.RAST.CDS.4933 or ERR2221285.contigs.RAST.CDS.5345 or ERR2221285.contigs.RAST.CDS.3073 or ERR2221285.contigs.RAST.CDS.535 or ERR2221285.contigs.RAST.CDS.1927 or ERR2221285.contigs.RAST.CDS.5777 or ERR2221285.contigs.RAST.CDS.3478 or ERR2221285.contigs.RAST.CDS.1971 or ERR2221285.contigs.RAST.CDS.1193 or ERR2221285.contigs.RAST.CDS.3404 or ERR2221285.contigs.RAST.CDS.928 or ERR2221285.contigs.RAST.CDS.6541 | -
ALALEUabc: L-alanyl-L-leucine transport via ABC system | L-alanyl-L-leucine [extracellular] + ATP [cytoplasm] + H2O [cytoplasm] => ADP [cytoplasm] + L-alanyl-L-leucine [cytoplasm] + H+ [cytoplasm] + phosphate [cytoplasm] | several | - | ERR2221285.contigs.RAST.CDS.6537 or ERR2221285.contigs.RAST.CDS.932 or ERR2221285.contigs.RAST.CDS.1931 or ERR2221285.contigs.RAST.CDS.4735 or ERR2221285.contigs.RAST.CDS.539 or ERR2221285.contigs.RAST.CDS.3477 or ERR2221285.contigs.RAST.CDS.3082 or ERR2221285.contigs.RAST.CDS.2615 or ERR2221285.contigs.RAST.CDS.5341 or ERR2221285.contigs.RAST.CDS.1195 or ERR2221285.contigs.RAST.CDS.3408 or ERR2221285.contigs.RAST.CDS.5343 or ERR2221285.contigs.RAST.CDS.537 or ERR2221285.contigs.RAST.CDS.6539 or ERR2221285.contigs.RAST.CDS.3475 or ERR2221285.contigs.RAST.CDS.1929 or ERR2221285.contigs.RAST.CDS.2614 or ERR2221285.contigs.RAST.CDS.6538 or ERR2221285.contigs.RAST.CDS.3081 or ERR2221285.contigs.RAST.CDS.931 or ERR2221285.contigs.RAST.CDS.4734 or ERR2221285.contigs.RAST.CDS.3476 or ERR2221285.contigs.RAST.CDS.1930 or ERR2221285.contigs.RAST.CDS.1194 or ERR2221285.contigs.RAST.CDS.3407 or ERR2221285.contigs.RAST.CDS.538 or ERR2221285.contigs.RAST.CDS.5345 or ERR2221285.contigs.RAST.CDS.4933 or ERR2221285.contigs.RAST.CDS.2611 or ERR2221285.contigs.RAST.CDS.1927 or ERR2221285.contigs.RAST.CDS.535 or ERR2221285.contigs.RAST.CDS.5777 or ERR2221285.contigs.RAST.CDS.3478 or ERR2221285.contigs.RAST.CDS.1971 or ERR2221285.contigs.RAST.CDS.3073 or ERR2221285.contigs.RAST.CDS.6541 or ERR2221285.contigs.RAST.CDS.1193 or ERR2221285.contigs.RAST.CDS.3404 or ERR2221285.contigs.RAST.CDS.928 | -
ALATHRabc: L-alanyl-L-threonine transport via ABC system | L-alanyl-L-threonine [extracellular] + ATP [cytoplasm] + H2O [cytoplasm] => ADP [cytoplasm] + L-alanyl-L-threonine [cytoplasm] + H+ [cytoplasm] + phosphate [cytoplasm] | several | - | ERR2221285.contigs.RAST.CDS.932 or ERR2221285.contigs.RAST.CDS.6537 or ERR2221285.contigs.RAST.CDS.1931 or ERR2221285.contigs.RAST.CDS.4735 or ERR2221285.contigs.RAST.CDS.539 or ERR2221285.contigs.RAST.CDS.3477 or ERR2221285.contigs.RAST.CDS.2615 or ERR2221285.contigs.RAST.CDS.3082 or ERR2221285.contigs.RAST.CDS.5341 or ERR2221285.contigs.RAST.CDS.3408 or ERR2221285.contigs.RAST.CDS.1195 or ERR2221285.contigs.RAST.CDS.6539 or ERR2221285.contigs.RAST.CDS.537 or ERR2221285.contigs.RAST.CDS.5343 or ERR2221285.contigs.RAST.CDS.1929 or ERR2221285.contigs.RAST.CDS.3475 or ERR2221285.contigs.RAST.CDS.3407 or ERR2221285.contigs.RAST.CDS.1930 or ERR2221285.contigs.RAST.CDS.1194 or ERR2221285.contigs.RAST.CDS.538 or ERR2221285.contigs.RAST.CDS.931 or ERR2221285.contigs.RAST.CDS.4734 or ERR2221285.contigs.RAST.CDS.3081 or ERR2221285.contigs.RAST.CDS.6538 or ERR2221285.contigs.RAST.CDS.2614 or ERR2221285.contigs.RAST.CDS.3476 or ERR2221285.contigs.RAST.CDS.2611 or ERR2221285.contigs.RAST.CDS.4933 or ERR2221285.contigs.RAST.CDS.5345 or ERR2221285.contigs.RAST.CDS.3073 or ERR2221285.contigs.RAST.CDS.5777 or ERR2221285.contigs.RAST.CDS.535 or ERR2221285.contigs.RAST.CDS.1927 or ERR2221285.contigs.RAST.CDS.1971 or ERR2221285.contigs.RAST.CDS.3478 or ERR2221285.contigs.RAST.CDS.1193 or ERR2221285.contigs.RAST.CDS.928 or ERR2221285.contigs.RAST.CDS.3404 or ERR2221285.contigs.RAST.CDS.6541 | -
ALLTNt2r: Allatoin transport in via proton symport | Allantoin [extracellular] + H+ [extracellular] <=> Allantoin [cytoplasm] + H+ [cytoplasm] | several | - | ERR2221285.contigs.RAST.CDS.5814 | -
ARBTpts: arbutin transport via PEP:Pyr PTS | Arbutin [extracellular] + Phosphoenolpyruvate [cytoplasm] => Arbutin 6-phosphate [cytoplasm] + Pyruvate [cytoplasm] | several | - | ERR2221285.contigs.RAST.CDS.4751 and unknown gene and (ERR2221285.contigs.RAST.CDS.4503 or ERR2221285.contigs.RAST.CDS.5990 or ERR2221285.contigs.RAST.CDS.6036 or ERR2221285.contigs.RAST.CDS.3238 or ERR2221285.contigs.RAST.CDS.1726 or ERR2221285.contigs.RAST.CDS.2404 or ERR2221285.contigs.RAST.CDS.4612 or ERR2221285.contigs.RAST.CDS.1977 or ERR2221285.contigs.RAST.CDS.1393) and (ERR2221285.contigs.RAST.CDS.4612 or ERR2221285.contigs.RAST.CDS.2404 or ERR2221285.contigs.RAST.CDS.1726 or ERR2221285.contigs.RAST.CDS.1977 or ERR2221285.contigs.RAST.CDS.1393 or ERR2221285.contigs.RAST.CDS.4503 or ERR2221285.contigs.RAST.CDS.6036 or ERR2221285.contigs.RAST.CDS.5990 or ERR2221285.contigs.RAST.CDS.3238) and (ERR2221285.contigs.RAST.CDS.4503 or ERR2221285.contigs.RAST.CDS.5990 or ERR2221285.contigs.RAST.CDS.6036 or ERR2221285.contigs.RAST.CDS.3238 or ERR2221285.contigs.RAST.CDS.4612 or ERR2221285.contigs.RAST.CDS.1726 or ERR2221285.contigs.RAST.CDS.2404 or ERR2221285.contigs.RAST.CDS.1977 or ERR2221285.contigs.RAST.CDS.1393) | -
ARBabc: L-arabinose transport via ABC system | L-arabinose [extracellular] + ATP [cytoplasm] + H2O [cytoplasm] => ADP [cytoplasm] + L-arabinose [cytoplasm] + H+ [cytoplasm] + phosphate [cytoplasm] | several | 3.6.3.17 | ((ERR2221285.contigs.RAST.CDS.2733 or ERR2221285.contigs.RAST.CDS.186 or ERR2221285.contigs.RAST.CDS.1546 or ERR2221285.contigs.RAST.CDS.1841 or ERR2221285.contigs.RAST.CDS.2313 or ERR2221285.contigs.RAST.CDS.1325 or ERR2221285.contigs.RAST.CDS.5185 or ERR2221285.contigs.RAST.CDS.87 or ERR2221285.contigs.RAST.CDS.5015) and (ERR2221285.contigs.RAST.CDS.6462 or ERR2221285.contigs.RAST.CDS.5014 or ERR2221285.contigs.RAST.CDS.5184 or ERR2221285.contigs.RAST.CDS.1149 or ERR2221285.contigs.RAST.CDS.4919 or ERR2221285.contigs.RAST.CDS.185 or ERR2221285.contigs.RAST.CDS.447 or ERR2221285.contigs.RAST.CDS.1840 or ERR2221285.contigs.RAST.CDS.175 or ERR2221285.contigs.RAST.CDS.2312) and (ERR2221285.contigs.RAST.CDS.2311 or ERR2221285.contigs.RAST.CDS.174 or ERR2221285.contigs.RAST.CDS.2412)) or ERR2221285.contigs.RAST.CDS.2385 or ERR2221285.contigs.RAST.CDS.3770 or ERR2221285.contigs.RAST.CDS.369 or (unknown gene and ERR2221285.contigs.RAST.CDS.2139 and unknown gene) | -
ARSENBt2: arsenobetaine transport in via proton symport | Arsenobetaine [extracellular] + H+ [extracellular] <=> Arsenobetaine [cytoplasm] + H+ [cytoplasm] | several | - | ERR2221285.contigs.RAST.CDS.6585 | -
BTNabc: Biotin transport via ABC system | ATP [cytoplasm] + Biotin [extracellular] + H2O [cytoplasm] => ADP [cytoplasm] + Biotin [cytoplasm] + H+ [cytoplasm] + phosphate [cytoplasm] | several | - | ERR2221285.contigs.RAST.CDS.3663 or ERR2221285.contigs.RAST.CDS.2727 or ERR2221285.contigs.RAST.CDS.3545 | -
BUTSO3abc: butanesulfonate transport via ABC system | ATP [cytoplasm] + butanesulfonate [extracellular] + H2O [cytoplasm] => ADP [cytoplasm] + butanesulfonate [cytoplasm] + H+ [cytoplasm] + phosphate [cytoplasm] | several | - | ERR2221285.contigs.RAST.CDS.52 and ERR2221285.contigs.RAST.CDS.50 and (ERR2221285.contigs.RAST.CDS.1642 or ERR2221285.contigs.RAST.CDS.1272 or ERR2221285.contigs.RAST.CDS.1271) | -
CAt4i: Calcium transport via proton antiport, irreversible | calcium(2+) [extracellular] + H+ [cytoplasm] => calcium(2+) [cytoplasm] + H+ [extracellular] | several | - | - | -
CBL1abc: Cob(1)alamin transport via ABC system | ATP [cytoplasm] + Cob(I)alamin [extracellular] + H2O [cytoplasm] => ADP [cytoplasm] + Cob(I)alamin [cytoplasm] + H+ [cytoplasm] + phosphate [cytoplasm] | several | 3.6.3.33 | ERR2221285.contigs.RAST.CDS.3418 and unknown genes and (ERR2221285.contigs.RAST.CDS.2522 or ERR2221285.contigs.RAST.CDS.625 or ERR2221285.contigs.RAST.CDS.3417) | -
CBL2abc: Cob(II)alamin transport via ABC system | ATP [cytoplasm] + Cob(II)alamin [extracellular] + H2O [cytoplasm] => ADP [cytoplasm] + Cob(II)alamin [cytoplasm] + H+ [cytoplasm] + phosphate [cytoplasm] | several | - | (ERR2221285.contigs.RAST.CDS.625 or ERR2221285.contigs.RAST.CDS.3417 or ERR2221285.contigs.RAST.CDS.2522) and unknown gene and ERR2221285.contigs.RAST.CDS.3418 | -
CD2abc1: cadmium transport out via ABC system | ATP [cytoplasm] + Cadmium [cytoplasm] + H2O [cytoplasm] => ADP [cytoplasm] + Cadmium [extracellular] + H+ [cytoplasm] + phosphate [cytoplasm] | several | 3.6.3.3, 3.6.3.46 | ERR2221285.contigs.RAST.CDS.4048 or ERR2221285.contigs.RAST.CDS.3488 or ERR2221285.contigs.RAST.CDS.3352 or ERR2221285.contigs.RAST.CDS.4778 | -
CELBpts: cellobiose transport via PEPPyr PTS | cellobiose [extracellular] + Phosphoenolpyruvate [cytoplasm] => 6-Phospho-beta-D-glucosyl-(1,4)-D-glucose [cytoplasm] + Pyruvate [cytoplasm] | several | - | ((ERR2221285.contigs.RAST.CDS.6127 or ERR2221285.contigs.RAST.CDS.2588) and unknown gene) or ERR2221285.contigs.RAST.CDS.6124 | -
CGLYabc: L-cysteinylglycine transport via ABC system | ATP [cytoplasm] + L-cysteinylglycine [extracellular] + H2O [cytoplasm] => ADP [cytoplasm] + L-cysteinylglycine [cytoplasm] + H+ [cytoplasm] + phosphate [cytoplasm] | several | - | ERR2221285.contigs.RAST.CDS.932 or ERR2221285.contigs.RAST.CDS.6537 or ERR2221285.contigs.RAST.CDS.1931 or ERR2221285.contigs.RAST.CDS.4735 or ERR2221285.contigs.RAST.CDS.539 or ERR2221285.contigs.RAST.CDS.3477 or ERR2221285.contigs.RAST.CDS.2615 or ERR2221285.contigs.RAST.CDS.3082 or ERR2221285.contigs.RAST.CDS.5341 or ERR2221285.contigs.RAST.CDS.3408 or ERR2221285.contigs.RAST.CDS.1195 or ERR2221285.contigs.RAST.CDS.537 or ERR2221285.contigs.RAST.CDS.5343 or ERR2221285.contigs.RAST.CDS.6539 or ERR2221285.contigs.RAST.CDS.3475 or ERR2221285.contigs.RAST.CDS.1929 or ERR2221285.contigs.RAST.CDS.3476 or ERR2221285.contigs.RAST.CDS.4734 or ERR2221285.contigs.RAST.CDS.931 or ERR2221285.contigs.RAST.CDS.3081 or ERR2221285.contigs.RAST.CDS.6538 or ERR2221285.contigs.RAST.CDS.2614 or ERR2221285.contigs.RAST.CDS.538 or ERR2221285.contigs.RAST.CDS.3407 or ERR2221285.contigs.RAST.CDS.1194 or ERR2221285.contigs.RAST.CDS.1930 or ERR2221285.contigs.RAST.CDS.4933 or ERR2221285.contigs.RAST.CDS.2611 or ERR2221285.contigs.RAST.CDS.5345 or ERR2221285.contigs.RAST.CDS.3073 or ERR2221285.contigs.RAST.CDS.3478 or ERR2221285.contigs.RAST.CDS.1971 or ERR2221285.contigs.RAST.CDS.535 or ERR2221285.contigs.RAST.CDS.1927 or ERR2221285.contigs.RAST.CDS.5777 or ERR2221285.contigs.RAST.CDS.928 or ERR2221285.contigs.RAST.CDS.3404 or ERR2221285.contigs.RAST.CDS.1193 or ERR2221285.contigs.RAST.CDS.6541 | -
CO2t: CO2 Transporter via Diffusion | CO2 [extracellular] <=> CO2 [cytoplasm] | several | - | - | -
COBALTt5: cobalt transport in/out via permease (no H+) | Co2+ [cytoplasm] <=> Co2+ [extracellular] | several | - | ERR2221285.contigs.RAST.CDS.587 or ERR2221285.contigs.RAST.CDS.722 | -
CRO4t3: chromate transport out via proton antiport | chromate [cytoplasm] + H+ [extracellular] <=> chromate [extracellular] + H+ [cytoplasm] | several | - | ERR2221285.contigs.RAST.CDS.5180 or ERR2221285.contigs.RAST.CDS.5181 | -
CSNt2: cytosine transport in via proton symport | cytosine [extracellular] + H+ [extracellular] => cytosine [cytoplasm] + H+ [cytoplasm] | several | - | ERR2221285.contigs.RAST.CDS.5814 | -
DEXTRINabc: Dextrin uptake via ABC transporter | ATP [cytoplasm] + Dextrin [extracellular] + H2O [cytoplasm] => ADP [cytoplasm] + Dextrin [cytoplasm] + H+ [cytoplasm] + phosphate [cytoplasm] | several | - | - | -
DRIBabc: Deoxyribose transport via ABC system | ATP [cytoplasm] + 2-deoxy-D-ribose [extracellular] + H2O [cytoplasm] => ADP [cytoplasm] + 2-deoxy-D-ribose [cytoplasm] + H+ [cytoplasm] + phosphate [cytoplasm] | several | - | (ERR2221285.contigs.RAST.CDS.5733 or ERR2221285.contigs.RAST.CDS.5704 or ERR2221285.contigs.RAST.CDS.4465) and (ERR2221285.contigs.RAST.CDS.1527 or ERR2221285.contigs.RAST.CDS.5323 or ERR2221285.contigs.RAST.CDS.4466) and unknown genes | -
ETHAt2: Ethanolamine transport in via proton symport | Ethanolamine [extracellular] + H+ [extracellular] => Ethanolamine [cytoplasm] + H+ [cytoplasm] | several | - | ERR2221285.contigs.RAST.CDS.1532 or ERR2221285.contigs.RAST.CDS.766 | -
ETHSO3abc: ethanesulfonate transport via ABC system | ATP [cytoplasm] + ethanesulfonate [extracellular] + H2O [cytoplasm] => ADP [cytoplasm] + ethanesulfonate [cytoplasm] + H+ [cytoplasm] + phosphate [cytoplasm] | several | - | ERR2221285.contigs.RAST.CDS.50 and ERR2221285.contigs.RAST.CDS.52 and (ERR2221285.contigs.RAST.CDS.1642 or ERR2221285.contigs.RAST.CDS.1271 or ERR2221285.contigs.RAST.CDS.1272) | -
ETOHt2r: ethanol reversible transport via proton symport | Ethanol [extracellular] + H+ [extracellular] <=> Ethanol [cytoplasm] + H+ [cytoplasm] | several | - | - | -
FE2abc: iron (II) transport via ABC system | ATP [cytoplasm] + Fe2+ [extracellular] + H2O [cytoplasm] => ADP [cytoplasm] + Fe2+ [cytoplasm] + H+ [cytoplasm] + phosphate [cytoplasm] | several | - | ERR2221285.contigs.RAST.CDS.3348 or ERR2221285.contigs.RAST.CDS.810 or ERR2221285.contigs.RAST.CDS.73 or ERR2221285.contigs.RAST.CDS.3027 or ERR2221285.contigs.RAST.CDS.4617 or ERR2221285.contigs.RAST.CDS.191 | -
FE3abc: iron (III) transport via ABC system | ATP [cytoplasm] + Fe3+ [extracellular] + H2O [cytoplasm] => ADP [cytoplasm] + Fe3+ [cytoplasm] + H+ [cytoplasm] + phosphate [cytoplasm] | several | 3.6.3.30 | - | -
FECRMabc: Ferrichrome transport via ABC module | ATP [cytoplasm] + Ferrichrome [extracellular] + H2O [cytoplasm] => ADP [cytoplasm] + Ferrichrome [cytoplasm] + H+ [cytoplasm] + phosphate [cytoplasm] | several | - | ERR2221285.contigs.RAST.CDS.2660 and unknown gene and ERR2221285.contigs.RAST.CDS.2662 | -
FEDCabc: iron (III) dicitrate transport via ABC system | ATP [cytoplasm] + 2 Citrate [extracellular] + Fe3+ [extracellular] + H2O [cytoplasm] => ADP [cytoplasm] + 2 Citrate [cytoplasm] + Fe3+ [cytoplasm] + H+ [cytoplasm] + phosphate [cytoplasm] | several | - | ERR2221285.contigs.RAST.CDS.2523 | -
FOLt: Folate Transport via Proton Symport | Folate [extracellular] + H+ [extracellular] <=> Folate [cytoplasm] + H+ [cytoplasm] | several | - | - | -
FORt: formate transport via diffusion | Formate [extracellular] <=> Formate [cytoplasm] | several | - | - | -
FRUpts: D-fructose transport via PEP:Pyr PTS | D-Fructose [extracellular] + Phosphoenolpyruvate [cytoplasm] => D-Fructose 1-phosphate [cytoplasm] + Pyruvate [cytoplasm] | several | - | unknown gene and (ERR2221285.contigs.RAST.CDS.956 or ERR2221285.contigs.RAST.CDS.2996) and ERR2221285.contigs.RAST.CDS.2996 and (ERR2221285.contigs.RAST.CDS.2996 or ERR2221285.contigs.RAST.CDS.956) and ERR2221285.contigs.RAST.CDS.4751 | -
FUMt2r: fumarate reversible transport via symport | Fumarate [extracellular] + H+ [extracellular] <=> Fumarate [cytoplasm] + H+ [cytoplasm] | several | - | ERR2221285.contigs.RAST.CDS.3293 or ERR2221285.contigs.RAST.CDS.5058 or ERR2221285.contigs.RAST.CDS.2252 or ERR2221285.contigs.RAST.CDS.5054 | -
GALTpts: Galactitol transport via PEP:Pyr PTS | galactitol [extracellular] + Phosphoenolpyruvate [cytoplasm] => Galactitol 1-phosphate [cytoplasm] + Pyruvate [cytoplasm] | several | - | unknown genes and ERR2221285.contigs.RAST.CDS.4751 and unknown gene | -
GALabc: D-galactose transport via ABC system | ATP [cytoplasm] + D-Galactose [extracellular] + H2O [cytoplasm] => ADP [cytoplasm] + D-Galactose [cytoplasm] + H+ [cytoplasm] + phosphate [cytoplasm] | several | 3.6.3.17 | (ERR2221285.contigs.RAST.CDS.3101 or ERR2221285.contigs.RAST.CDS.5088 or ERR2221285.contigs.RAST.CDS.3096) and (ERR2221285.contigs.RAST.CDS.3099 or ERR2221285.contigs.RAST.CDS.5091) and (ERR2221285.contigs.RAST.CDS.5090 or ERR2221285.contigs.RAST.CDS.3098 or ERR2221285.contigs.RAST.CDS.3793) | -
GAMpts: D-glucosamine transport via PEP:Pyr PTS | D-Glucosamine [extracellular] + Phosphoenolpyruvate [cytoplasm] => D-Glucosamine 6-phosphate [cytoplasm] + Pyruvate [cytoplasm] | several | - | ERR2221285.contigs.RAST.CDS.4751 and unknown gene | -
GLCabc: D-glucose transport via ABC system | ATP [cytoplasm] + D-glucose [extracellular] + H2O [cytoplasm] => ADP [cytoplasm] + D-glucose [cytoplasm] + H+ [cytoplasm] + phosphate [cytoplasm] | several | 3.6.3.17 | ((ERR2221285.contigs.RAST.CDS.5015 or ERR2221285.contigs.RAST.CDS.1325 or ERR2221285.contigs.RAST.CDS.5185 or ERR2221285.contigs.RAST.CDS.87 or ERR2221285.contigs.RAST.CDS.1841 or ERR2221285.contigs.RAST.CDS.2313 or ERR2221285.contigs.RAST.CDS.186 or ERR2221285.contigs.RAST.CDS.1546 or ERR2221285.contigs.RAST.CDS.2733) and (ERR2221285.contigs.RAST.CDS.6462 or ERR2221285.contigs.RAST.CDS.4919 or ERR2221285.contigs.RAST.CDS.5184 or ERR2221285.contigs.RAST.CDS.1149 or ERR2221285.contigs.RAST.CDS.5014 or ERR2221285.contigs.RAST.CDS.185 or ERR2221285.contigs.RAST.CDS.1840 or ERR2221285.contigs.RAST.CDS.175 or ERR2221285.contigs.RAST.CDS.447 or ERR2221285.contigs.RAST.CDS.2312) and (ERR2221285.contigs.RAST.CDS.174 or ERR2221285.contigs.RAST.CDS.2412 or ERR2221285.contigs.RAST.CDS.2311)) or ERR2221285.contigs.RAST.CDS.2385 or ERR2221285.contigs.RAST.CDS.369 or ERR2221285.contigs.RAST.CDS.3770 | -
GLCpts: D-glucose transport via PEP:Pyr PTS | D-glucose [extracellular] + Phosphoenolpyruvate [cytoplasm] => D-Glucose 6-phosphate [cytoplasm] + Pyruvate [cytoplasm] | several | - | (ERR2221285.contigs.RAST.CDS.4751 and unknown genes or (ERR2221285.contigs.RAST.CDS.6282 and ERR2221285.contigs.RAST.CDS.6282) | -
GLNabc: L-glutamine transport via ABC system | ATP [cytoplasm] + L-glutamine [extracellular] + H2O [cytoplasm] => ADP [cytoplasm] + L-glutamine [cytoplasm] + H+ [cytoplasm] + phosphate [cytoplasm] | several | 3.6.3.21 | unknown genes and ERR2221285.contigs.RAST.CDS.1163 | -
GLUabc: L-glutamate transport via ABC system | ATP [cytoplasm] + L-glutamate [extracellular] + H2O [cytoplasm] => ADP [cytoplasm] + L-glutamate [cytoplasm] + H+ [cytoplasm] + phosphate [cytoplasm] | several | 3.6.3.21 | ERR2221285.contigs.RAST.CDS.4817 | -
GLUt2r: L-glutamate transport via proton symport, reversible | L-glutamate [extracellular] + H+ [extracellular] <=> L-glutamate [cytoplasm] + H+ [cytoplasm] | several | - | ERR2221285.contigs.RAST.CDS.2527 | -
GLYASNabc: Glycyl-L-asparagine transport via ABC system | ATP [cytoplasm] + Glycyl-L-asparagine [extracellular] + H2O [cytoplasm] => ADP [cytoplasm] + Glycyl-L-asparagine [cytoplasm] + H+ [cytoplasm] + phosphate [cytoplasm] | several | - | ERR2221285.contigs.RAST.CDS.6537 or ERR2221285.contigs.RAST.CDS.1931 or ERR2221285.contigs.RAST.CDS.932 or ERR2221285.contigs.RAST.CDS.3477 or ERR2221285.contigs.RAST.CDS.539 or ERR2221285.contigs.RAST.CDS.4735 or ERR2221285.contigs.RAST.CDS.2615 or ERR2221285.contigs.RAST.CDS.3082 or ERR2221285.contigs.RAST.CDS.1195 or ERR2221285.contigs.RAST.CDS.3408 or ERR2221285.contigs.RAST.CDS.5341 or ERR2221285.contigs.RAST.CDS.1929 or ERR2221285.contigs.RAST.CDS.3475 or ERR2221285.contigs.RAST.CDS.5343 or ERR2221285.contigs.RAST.CDS.537 or ERR2221285.contigs.RAST.CDS.6539 or ERR2221285.contigs.RAST.CDS.1930 or ERR2221285.contigs.RAST.CDS.1194 or ERR2221285.contigs.RAST.CDS.3407 or ERR2221285.contigs.RAST.CDS.538 or ERR2221285.contigs.RAST.CDS.3081 or ERR2221285.contigs.RAST.CDS.6538 or ERR2221285.contigs.RAST.CDS.2614 or ERR2221285.contigs.RAST.CDS.4734 or ERR2221285.contigs.RAST.CDS.931 or ERR2221285.contigs.RAST.CDS.3476 or ERR2221285.contigs.RAST.CDS.2611 or ERR2221285.contigs.RAST.CDS.4933 or ERR2221285.contigs.RAST.CDS.5345 or ERR2221285.contigs.RAST.CDS.1193 or ERR2221285.contigs.RAST.CDS.928 or ERR2221285.contigs.RAST.CDS.3404 or ERR2221285.contigs.RAST.CDS.6541 or ERR2221285.contigs.RAST.CDS.3073 or ERR2221285.contigs.RAST.CDS.535 or ERR2221285.contigs.RAST.CDS.1927 or ERR2221285.contigs.RAST.CDS.5777 or ERR2221285.contigs.RAST.CDS.3478 or ERR2221285.contigs.RAST.CDS.1971 | -
GLYASPabc: Glycyl-L-aspartate transport via ABC system | ATP [cytoplasm] + Glycyl-L-aspartate [extracellular] + H2O [cytoplasm] => ADP [cytoplasm] + Glycyl-L-aspartate [cytoplasm] + H+ [cytoplasm] + phosphate [cytoplasm] | several | - | ERR2221285.contigs.RAST.CDS.3408 or ERR2221285.contigs.RAST.CDS.1195 or ERR2221285.contigs.RAST.CDS.5341 or ERR2221285.contigs.RAST.CDS.3082 or ERR2221285.contigs.RAST.CDS.2615 or ERR2221285.contigs.RAST.CDS.539 or ERR2221285.contigs.RAST.CDS.3477 or ERR2221285.contigs.RAST.CDS.4735 or ERR2221285.contigs.RAST.CDS.6537 or ERR2221285.contigs.RAST.CDS.932 or ERR2221285.contigs.RAST.CDS.1931 or ERR2221285.contigs.RAST.CDS.537 or ERR2221285.contigs.RAST.CDS.5343 or ERR2221285.contigs.RAST.CDS.6539 or ERR2221285.contigs.RAST.CDS.1929 or ERR2221285.contigs.RAST.CDS.3475 or ERR2221285.contigs.RAST.CDS.538 or ERR2221285.contigs.RAST.CDS.1930 or ERR2221285.contigs.RAST.CDS.1194 or ERR2221285.contigs.RAST.CDS.3407 or ERR2221285.contigs.RAST.CDS.3476 or ERR2221285.contigs.RAST.CDS.3081 or ERR2221285.contigs.RAST.CDS.6538 or ERR2221285.contigs.RAST.CDS.2614 or ERR2221285.contigs.RAST.CDS.4734 or ERR2221285.contigs.RAST.CDS.931 or ERR2221285.contigs.RAST.CDS.5345 or ERR2221285.contigs.RAST.CDS.2611 or ERR2221285.contigs.RAST.CDS.4933 or ERR2221285.contigs.RAST.CDS.1193 or ERR2221285.contigs.RAST.CDS.928 or ERR2221285.contigs.RAST.CDS.3404 or ERR2221285.contigs.RAST.CDS.6541 or ERR2221285.contigs.RAST.CDS.3073 or ERR2221285.contigs.RAST.CDS.5777 or ERR2221285.contigs.RAST.CDS.535 or ERR2221285.contigs.RAST.CDS.1927 or ERR2221285.contigs.RAST.CDS.1971 or ERR2221285.contigs.RAST.CDS.3478 | -
GLYBabc: Glycine betaine transport via ABC system | ATP [cytoplasm] + glycine betaine [extracellular] + H2O [cytoplasm] => ADP [cytoplasm] + glycine betaine [cytoplasm] + H+ [cytoplasm] + phosphate [cytoplasm] | several | - | ERR2221285.contigs.RAST.CDS.5526 or ERR2221285.contigs.RAST.CDS.2514 or ERR2221285.contigs.RAST.CDS.569 or ERR2221285.contigs.RAST.CDS.5525 or ERR2221285.contigs.RAST.CDS.5527 | -
GLYBt2r: Glycine betaine transport via proton symport, reversible | glycine betaine [extracellular] + H+ [extracellular] <=> glycine betaine [cytoplasm] + H+ [cytoplasm] | several | - | ERR2221285.contigs.RAST.CDS.6585 | -
GLYC3Pabc: sn-Glycerol 3-phosphate transport via ABC system | ATP [cytoplasm] + Glycerol 3-phosphate [extracellular] + H2O [cytoplasm] => ADP [cytoplasm] + Glycerol 3-phosphate [cytoplasm] + H+ [cytoplasm] + phosphate [cytoplasm] | several | 3.6.3.20 | ERR2221285.contigs.RAST.CDS.3103 or ERR2221285.contigs.RAST.CDS.1201 or ERR2221285.contigs.RAST.CDS.2357 or ERR2221285.contigs.RAST.CDS.3767 or ERR2221285.contigs.RAST.CDS.2442 or ERR2221285.contigs.RAST.CDS.6144 or ERR2221285.contigs.RAST.CDS.5959 or ERR2221285.contigs.RAST.CDS.5193 or ERR2221285.contigs.RAST.CDS.3697 or ERR2221285.contigs.RAST.CDS.2371 or ERR2221285.contigs.RAST.CDS.2496 or ERR2221285.contigs.RAST.CDS.4911 or ERR2221285.contigs.RAST.CDS.5397 or ERR2221285.contigs.RAST.CDS.2495 or ERR2221285.contigs.RAST.CDS.3768 or ERR2221285.contigs.RAST.CDS.2503 or ERR2221285.contigs.RAST.CDS.3769 | -
GLYC3Pt: glycerol-3-phosphate transport in via proton symport | Glycerol 3-phosphate [extracellular] + H+ [extracellular] <=> Glycerol 3-phosphate [cytoplasm] + H+ [cytoplasm] | several | - | ERR2221285.contigs.RAST.CDS.2735 or ERR2221285.contigs.RAST.CDS.3372 | -
GLYCYSabc: Gly-Cys ABC transporter | ATP [cytoplasm] + Gly-Cys [extracellular] + H2O [cytoplasm] => ADP [cytoplasm] + Gly-Cys [cytoplasm] + H+ [cytoplasm] + phosphate [cytoplasm] | several | - | ERR2221285.contigs.RAST.CDS.2615 or ERR2221285.contigs.RAST.CDS.3082 or ERR2221285.contigs.RAST.CDS.5341 or ERR2221285.contigs.RAST.CDS.3408 or ERR2221285.contigs.RAST.CDS.1195 or ERR2221285.contigs.RAST.CDS.6537 or ERR2221285.contigs.RAST.CDS.932 or ERR2221285.contigs.RAST.CDS.1931 or ERR2221285.contigs.RAST.CDS.4735 or ERR2221285.contigs.RAST.CDS.3477 or ERR2221285.contigs.RAST.CDS.539 or ERR2221285.contigs.RAST.CDS.1929 or ERR2221285.contigs.RAST.CDS.3475 or ERR2221285.contigs.RAST.CDS.537 or ERR2221285.contigs.RAST.CDS.5343 or ERR2221285.contigs.RAST.CDS.6539 or ERR2221285.contigs.RAST.CDS.3476 or ERR2221285.contigs.RAST.CDS.4734 or ERR2221285.contigs.RAST.CDS.931 or ERR2221285.contigs.RAST.CDS.3081 or ERR2221285.contigs.RAST.CDS.6538 or ERR2221285.contigs.RAST.CDS.2614 or ERR2221285.contigs.RAST.CDS.538 or ERR2221285.contigs.RAST.CDS.3407 or ERR2221285.contigs.RAST.CDS.1194 or ERR2221285.contigs.RAST.CDS.1930 or ERR2221285.contigs.RAST.CDS.5345 or ERR2221285.contigs.RAST.CDS.4933 or ERR2221285.contigs.RAST.CDS.2611 or ERR2221285.contigs.RAST.CDS.3478 or ERR2221285.contigs.RAST.CDS.1971 or ERR2221285.contigs.RAST.CDS.1927 or ERR2221285.contigs.RAST.CDS.535 or ERR2221285.contigs.RAST.CDS.5777 or ERR2221285.contigs.RAST.CDS.3073 or ERR2221285.contigs.RAST.CDS.6541 or ERR2221285.contigs.RAST.CDS.928 or ERR2221285.contigs.RAST.CDS.3404 or ERR2221285.contigs.RAST.CDS.1193 | -
GLYGLNabc: Glycyl-L-glutamine transport via ABC system | ATP [cytoplasm] + Glycyl-L-glutamine [extracellular] + H2O [cytoplasm] => ADP [cytoplasm] + Glycyl-L-glutamine [cytoplasm] + H+ [cytoplasm] + phosphate [cytoplasm] | several | - | ERR2221285.contigs.RAST.CDS.6537 or ERR2221285.contigs.RAST.CDS.932 or ERR2221285.contigs.RAST.CDS.1931 or ERR2221285.contigs.RAST.CDS.3477 or ERR2221285.contigs.RAST.CDS.539 or ERR2221285.contigs.RAST.CDS.4735 or ERR2221285.contigs.RAST.CDS.2615 or ERR2221285.contigs.RAST.CDS.3082 or ERR2221285.contigs.RAST.CDS.3408 or ERR2221285.contigs.RAST.CDS.1195 or ERR2221285.contigs.RAST.CDS.5341 or ERR2221285.contigs.RAST.CDS.1929 or ERR2221285.contigs.RAST.CDS.3475 or ERR2221285.contigs.RAST.CDS.6539 or ERR2221285.contigs.RAST.CDS.5343 or ERR2221285.contigs.RAST.CDS.537 or ERR2221285.contigs.RAST.CDS.538 or ERR2221285.contigs.RAST.CDS.3407 or ERR2221285.contigs.RAST.CDS.1930 or ERR2221285.contigs.RAST.CDS.1194 or ERR2221285.contigs.RAST.CDS.3476 or ERR2221285.contigs.RAST.CDS.931 or ERR2221285.contigs.RAST.CDS.4734 or ERR2221285.contigs.RAST.CDS.3081 or ERR2221285.contigs.RAST.CDS.6538 or ERR2221285.contigs.RAST.CDS.2614 or ERR2221285.contigs.RAST.CDS.5345 or ERR2221285.contigs.RAST.CDS.2611 or ERR2221285.contigs.RAST.CDS.4933 or ERR2221285.contigs.RAST.CDS.3073 or ERR2221285.contigs.RAST.CDS.5777 or ERR2221285.contigs.RAST.CDS.1927 or ERR2221285.contigs.RAST.CDS.535 or ERR2221285.contigs.RAST.CDS.1971 or ERR2221285.contigs.RAST.CDS.3478 or ERR2221285.contigs.RAST.CDS.1193 or ERR2221285.contigs.RAST.CDS.3404 or ERR2221285.contigs.RAST.CDS.928 or ERR2221285.contigs.RAST.CDS.6541 | -
GLYGLUabc: Glycyl-L-glutamate transport via ABC system | ATP [cytoplasm] + Glycyl-L-glutamate [extracellular] + H2O [cytoplasm] => ADP [cytoplasm] + Glycyl-L-glutamate [cytoplasm] + H+ [cytoplasm] + phosphate [cytoplasm] | several | - | ERR2221285.contigs.RAST.CDS.1195 or ERR2221285.contigs.RAST.CDS.3408 or ERR2221285.contigs.RAST.CDS.5341 or ERR2221285.contigs.RAST.CDS.3082 or ERR2221285.contigs.RAST.CDS.2615 or ERR2221285.contigs.RAST.CDS.539 or ERR2221285.contigs.RAST.CDS.3477 or ERR2221285.contigs.RAST.CDS.4735 or ERR2221285.contigs.RAST.CDS.932 or ERR2221285.contigs.RAST.CDS.6537 or ERR2221285.contigs.RAST.CDS.1931 or ERR2221285.contigs.RAST.CDS.5343 or ERR2221285.contigs.RAST.CDS.537 or ERR2221285.contigs.RAST.CDS.6539 or ERR2221285.contigs.RAST.CDS.1929 or ERR2221285.contigs.RAST.CDS.3475 or ERR2221285.contigs.RAST.CDS.3407 or ERR2221285.contigs.RAST.CDS.1194 or ERR2221285.contigs.RAST.CDS.1930 or ERR2221285.contigs.RAST.CDS.538 or ERR2221285.contigs.RAST.CDS.931 or ERR2221285.contigs.RAST.CDS.4734 or ERR2221285.contigs.RAST.CDS.3081 or ERR2221285.contigs.RAST.CDS.6538 or ERR2221285.contigs.RAST.CDS.2614 or ERR2221285.contigs.RAST.CDS.3476 or ERR2221285.contigs.RAST.CDS.5345 or ERR2221285.contigs.RAST.CDS.2611 or ERR2221285.contigs.RAST.CDS.4933 or ERR2221285.contigs.RAST.CDS.3073 or ERR2221285.contigs.RAST.CDS.3478 or ERR2221285.contigs.RAST.CDS.1971 or ERR2221285.contigs.RAST.CDS.1927 or ERR2221285.contigs.RAST.CDS.535 or ERR2221285.contigs.RAST.CDS.5777 or ERR2221285.contigs.RAST.CDS.3404 or ERR2221285.contigs.RAST.CDS.928 or ERR2221285.contigs.RAST.CDS.1193 or ERR2221285.contigs.RAST.CDS.6541 | -